A KEGG organism pathway
Organism: Puccinia graminis (Eukaryotes > Fungi > Basidiomycetes > Pucciniomycetes)
The steps and any description are KEGG's general ones. This genome's genes are matched to them by orthology.

## Genes
  PGTG_05610: glucose-regulated protein [K09490; EC 5.6.1.10]
  PGTG_22587: hypothetical protein [K09490; EC 5.6.1.10]
  PGTG_04218: PEK/GCN2 protein kinase [K16196; EC 2.7.11.1]
  PGTG_02586: heat shock protein 83 [K04079]
  PGTG_02136: hypothetical protein [K22758]
  PGTG_09023: hypothetical protein [K23010; EC 3.4.24.-]
  PGTG_17133: hypothetical protein [K23010; EC 3.4.24.-]
  PGTG_18854: hypothetical protein [K23010; EC 3.4.24.-]
  PGTG_13980: ATP-dependent protease La [K08675; EC 3.4.21.53]
  PGTG_21262: lon-like ATP-dependent protease [K08675; EC 3.4.21.53]
  PGTG_13830: translation initiation factor eIF-2 alpha subunit [K03237]
  PGTG_10708: hypothetical protein [K03238]
  PGTG_06411: eukaryotic translation initiation factor 2 subunit gamma [K03242]
  PGTG_05021: hypothetical protein [K03239]
  PGTG_18270: hypothetical protein [K03754]
  PGTG_18600: hypothetical protein [K03754]
  PGTG_11985: hypothetical protein [K03241]
  PGTG_17464: hypothetical protein [K03680]
  PGTG_18515: hypothetical protein [K03680]
  PGTG_02668: hypothetical protein [K03240]
  PGTG_02370: serine/threonine-protein phosphatase PP1 [K06269; EC 3.1.3.16]
  PGTG_12180: protein phosphatase [K06269; EC 3.1.3.16]
  PGTG_01844: hsp70-like protein [K04043]
  PGTG_15442: heat shock protein 60 [K04077; EC 5.6.1.7]
  PGTG_03326: atypical/PIKK/FRAP protein kinase [K07203; EC 2.7.11.1]
  PGTG_03488: hypothetical protein [K07204]
  PGTG_12050: G protein beta subunit-like protein [K08266]
  PGTG_17550: G protein beta subunit-like protein [K08266]
  PGTG_09056: hypothetical protein [K11137]
  PGTG_04240: hypothetical protein [K20403]
  PGTG_08970: hypothetical protein [K07232; EC 4.3.2.7]
  PGTG_13866: hypothetical protein [K07232; EC 4.3.2.7]

Name of this pathway: Integrated stress response (ISR) signaling pathway - Puccinia graminis
KEGG pathway pgr04156
Class: Cellular Processes > Cell growth and death
